Hyaluronan biosynthesis in Marmota marmota marmota

Class: Glycan biosynthesis. Proteins placed by automatic annotation (unreviewed entries).

Member: hyaluronan synthase (EC 2.4.1.212). Genes: HAS2 (A0A8C5YKH1)
  [hyaluronan](n) + UDP-N-acetyl-alpha-D-glucosamine = N-acetyl-beta-D-glucosaminyl-(1->4)-[hyaluronan](n) + UDP + H(+) [RHEA:20465]
  N-acetyl-beta-D-glucosaminyl-(1->4)-[hyaluronan](n) + UDP-alpha-D-glucuronate = [hyaluronan](n+1) + UDP + H(+) [RHEA:12528]
